# Cytoskeleton organisation > plastid movement > actin stability co-factor (PMIR)

Organism: Elaeis guineensis
Source: MapMan bin assignment (PLAZA 5.0)

Genes assigned to this bin (1):
- p5.00_sc00001_p0024

Identifier: 20.5.5
Parent bin: Cytoskeleton organisation > plastid movement
